Glycerol degradation via glycerol kinase pathway in Anopheles melas

Class: Polyol metabolism. Proteins placed by automatic annotation (unreviewed entries).

Sub-pathway: sn-glycerol 3-phosphate from glycerol
Step 1 of 1: glycerol kinase (EC 2.7.1.30). Genes: AMEC004469 (A0A182TLG1)
  glycerol + ATP = sn-glycerol 3-phosphate + ADP + H(+) [RHEA:21644]

Not placed at a step:
Other members. Genes: AMEC005606 (A0A182TNN0), AMEC017521 (A0A182UBQ8)
